Organism: Amniculicola lignicola CBS 123094. Proteins placed by automatic annotation (unreviewed entries).

Other members. Genes: P154DRAFT_595881 (A0A6A5WLM9), P154DRAFT_519696 (A0A6A5WVH8)

Pathway: creatine biosynthesis (amine and polyamine biosynthesis) in Amniculicola lignicola CBS 123094.
